MapMan bin: Vesicle trafficking > clathrin coated vesicle (CCV) machinery > AP-2 cargo adaptor complex > AP2S small sigma subunit
Species: Ostreococcus lucimarinus
Database: MapMan bin assignment (Mercator4 X4, Ensembl Plants 39)
Identifier: 22.1.3.4
Parent bin: Vesicle trafficking > clathrin coated vesicle (CCV) machinery > AP-2 cargo adaptor complex

Genes assigned to this bin (1):
- OSTLU_40610 (hypothetical protein)
